Nitrate reduction (assimilation) in Sphingomonas cavernae

Class: Nitrogen metabolism. Proteins placed by automatic annotation (unreviewed entries).

Other members. Genes: D3876_07995 (A0A418WK58)
